# Arginine biosynthesis - Pectobacterium sinaloense
KEGG pathway psia00220
Organism: Pectobacterium sinaloense (Prokaryotes > Bacteria > Enterobacteria > Pectobacterium)
Genes are placed on KEGG's reference pathway by orthology. The organism may not use every step.
Only part of this genome's gene assignments is listed here.
Class: Metabolism > Amino acid metabolism

[Arginine biosynthesis, ornithine => arginine (module M00844, complete in this genome)]
(1) Carbamoyl phosphate + L-Ornithine => L-Citrulline. Carbamoyl phosphate + L-Ornithine <=> Orthophosphate + L-Citrulline (R01398, EC 2.1.3.3). Catalysed by ornithine carbamoyltransferase: argF (ACSJGL_15960).
(2) L-Citrulline + L-Aspartate => N-(L-Arginino)succinate. ATP + L-Citrulline + L-Aspartate <=> AMP + Diphosphate + N-(L-Arginino)succinate (R01954, EC 6.3.4.5). Catalysed by argininosuccinate synthase: argG (ACSJGL_17635).
(3) N-(L-Arginino)succinate => L-Arginine + Fumarate. N-(L-Arginino)succinate <=> Fumarate + L-Arginine (R01086, EC 4.3.2.1). Catalysed by argininosuccinate lyase: argH (ACSJGL_17035).

[Arginine biosynthesis, glutamate => acetylcitrulline => arginine (module M00845, partly present)]
(1) L-Glutamate => N-Acetyl-L-glutamate. Acetyl-CoA + L-Glutamate <=> CoA + N-Acetyl-L-glutamate (R00259, EC 2.3.1.1). Catalysed by amino-acid N-acetyltransferase: argA (ACSJGL_13635).
(2) N-Acetyl-L-glutamate => N-Acetyl-L-glutamate 5-phosphate. ATP + N-Acetyl-L-glutamate <=> ADP + N-Acetyl-L-glutamate 5-phosphate (R02649, EC 2.7.2.8). Catalysed by acetylglutamate kinase: argB (ACSJGL_17040).
(3) N-Acetyl-L-glutamate 5-phosphate => N-Acetyl-L-glutamate 5-semialdehyde. N-Acetyl-L-glutamate 5-semialdehyde + Orthophosphate + NADP+ <=> N-Acetyl-L-glutamate 5-phosphate + NADPH + H+ (R03443, EC 1.2.1.38). Catalysed by N-acetyl-gamma-glutamyl-phosphate reductase: argC (ACSJGL_17045).
(4) N-Acetyl-L-glutamate 5-semialdehyde => N-Acetylornithine. N-Acetylornithine + 2-Oxoglutarate <=> N-Acetyl-L-glutamate 5-semialdehyde + L-Glutamate (R02283, EC 2.6.1.11). Catalysed by acetylornithine/N-succinyldiaminopimelate aminotransferase: argD (ACSJGL_20325).
(5) N-Acetylornithine + Carbamoyl phosphate => N-Acetyl-L-citrulline. Reaction R07245.
(6) N-Acetyl-L-citrulline => L-Citrulline. Reaction R09107.
(7) L-Citrulline + L-Aspartate => N-(L-Arginino)succinate. Reaction R01954 (argG), as in step 2 of module M00844.
(8) N-(L-Arginino)succinate => L-Arginine + Fumarate. Reaction R01086 (argH), as in step 3 of module M00844.

[Ornithine-ammonia cycle (module M00978, partly present)]
(1) Ammonia => L-Glutamine. ATP + L-Glutamate + Ammonia <=> ADP + Orthophosphate + L-Glutamine (R00253, EC 6.3.1.2). Catalysed by glutamine synthetase: glnA (ACSJGL_18100).
(2) L-Glutamine => Carbamoyl phosphate. 2 ATP + L-Glutamine + HCO3- + H2O <=> 2 ADP + Orthophosphate + L-Glutamate + Carbamoyl phosphate (R00575, EC 6.3.5.5). Catalysed by carbamoyl-phosphate synthase large subunit: carB (ACSJGL_00665); carbamoyl-phosphate synthase small subunit: carA (ACSJGL_00660).
(3) Carbamoyl phosphate => L-Citrulline. Reaction R01398 (argF), as in step 1 of module M00844.
(4) L-Citrulline => N-(L-Arginino)succinate. Reaction R01954 (argG), as in step 2 of module M00844.
(5) N-(L-Arginino)succinate => L-Arginine. Reaction R01086 (argH), as in step 3 of module M00844.
(6) L-Arginine => CO2 + Ammonia. Reaction R13308.

[Further reactions]
  L-Glutamate <=> Ammonia. L-Glutamate + NADP+ + H2O <=> 2-Oxoglutarate + Ammonia + NADPH + H+ (R00248, EC 1.4.1.4). Catalysed by glutamate dehydrogenase (NADP+): gdhA (ACSJGL_17995).
  L-Glutamine => Ammonia. L-Glutamine + H2O <=> L-Glutamate + Ammonia (R00256, EC 6.3.5.5). Catalysed by carbamoyl-phosphate synthase large subunit: carB; carbamoyl-phosphate synthase small subunit: carA.
  Urea-1-carboxylate => CO2. Urea-1-carboxylate + H2O <=> 2 CO2 + 2 Ammonia (R00005, EC 3.5.1.54). Catalysed by allophanate hydrolase: atzF (ACSJGL_08050).

[Modules complete in this genome]
  Arginine biosynthesis, ornithine => arginine (M00844)
